Organism: Rattus norvegicus (translated from human by orthology)
Evidence: text mining, prediction, high-throughput screens or automatic expansion of pathway diagrams; not curated as such by hand

Text-mined or predicted regulation:
Pou4f2 (POU domain, class 4, transcription factor 2) represses transcription of [this gene product] [GEREDB; PMID 7852360, 8537352, 8662774, 8735273, 9223099]
[this gene product] induces transcription of [this gene product] [ExTRI; PMID 12441296, 8989239]
Tfap2d induces transcription of [this gene product] [ExTRI; PMID 18924234]
Transcription factors without a cited paper, each regulates transcription of [this gene product]: A0A8I5ZMQ8, E2f4, Egr1, Foxa1, Hnf4a [PAZAR, DoRothEA confidence D]; A0A8I6AEB9, Mbd2, Pax6 [ReMap, DoRothEA confidence D]; Erg, Fli1 [RegNetwork, TRED, DoRothEA confidence D]; Suz12, Tcf12 [ENCODE-proximal]

Target: A0A0G2K8H8
Identifier: A0A0G2K8H8